L-cysteine biosynthesis in Hydrogenophaga borbori

Class: Amino-acid biosynthesis. Proteins placed by automatic annotation (unreviewed entries).

Sub-pathway: L-cysteine from L-serine
Step 2 of 2: cysteine synthase (EC 2.5.1.47). Genes: cysM (DY262_12625, A0A372EHZ9)
  O-acetyl-L-serine + hydrogen sulfide = L-cysteine + acetate [RHEA:14829]
